A KEGG organism pathway
Organism: Campylobacter porcelli (Prokaryotes > Bacteria > Campylobacterota > Campylobacter)
Genes are placed on KEGG's reference pathway by orthology. The organism may not use every step.

Genes
* CSUIS_0273: 16S ribosomal RNA [K01977]
* CSUIS_1070: 16S ribosomal RNA [K01977]
* CSUIS_1562: 16S ribosomal RNA [K01977]
* CSUIS_0275: 23S ribosomal RNA [K01980]
* CSUIS_1064: 23S ribosomal RNA [K01980]
* CSUIS_1560: 23S ribosomal RNA [K01980]
* CSUIS_0276: 5S ribosomal RNA [K01985]
* CSUIS_1063: 5S ribosomal RNA [K01985]
* CSUIS_1559: 5S ribosomal RNA [K01985]
* rplA (CSUIS_0595): 50S ribosomal protein L1 [K02863]
* rplJ (CSUIS_0596): 50S ribosomal protein L10 [K02864]
* rplK (CSUIS_0594): 50S ribosomal protein L11 [K02867]
* rplM (CSUIS_0420): 50S ribosomal protein L13 [K02871]
* rplN (CSUIS_1615): 50S ribosomal protein L14 [K02874]
* rplO (CSUIS_1607): 50S ribosomal protein L15 [K02876]
* rplP (CSUIS_1618): 50S ribosomal protein L16 [K02878]
* rplQ (CSUIS_1596): 50S ribosomal protein L17 [K02879]
* rplR (CSUIS_1609): 50S ribosomal protein L18 [K02881]
* rplS (CSUIS_0319): 50S ribosomal protein L19 [K02884]
* rplB (CSUIS_1622): 50S ribosomal protein L2 [K02886]
* rplT (CSUIS_0028): 50S ribosomal protein L20 [K02887]
* rplU (CSUIS_1317): 50S ribosomal protein L21 [K02888]
* rplV (CSUIS_1620): 50S ribosomal protein L22 [K02890]
* rplW (CSUIS_1623): 50S ribosomal protein L23 [K02892]
* rplX (CSUIS_1614): 50S ribosomal protein L24 [K02895]
* rplY (CSUIS_0243): 50S ribosomal protein L25 [K02897]
* rpmA (CSUIS_1316): 50S ribosomal protein L27 [K02899]
* rpmB (CSUIS_1190): 50S ribosomal protein L28 [K02902]
* rpmC (CSUIS_1617): 50S ribosomal protein L29 [K02904]
* rplC (CSUIS_1625): 50S ribosomal protein L3 [K02906]
* rpmE (CSUIS_0350): 50S ribosomal protein L31 [K02909]
* rpmF (CSUIS_1410): 50S ribosomal protein L32 [K02911]
* rpmG (CSUIS_0590): 50S ribosomal protein L33 [K02913]
* rpmH (CSUIS_0303): 50S ribosomal protein L34 [K02914]
* rpmI (CSUIS_0027): 50S ribosomal protein L35 [K02916]
* rpmJ (CSUIS_1601): 50S ribosomal protein L36 [K02919]
* rplD (CSUIS_1624): 50S ribosomal protein L4 [K02926]
* rplE (CSUIS_1613): 50S ribosomal protein L5 [K02931]
* rplF (CSUIS_1610): 50S ribosomal protein L6 [K02933]
* rplL (CSUIS_0597): 50S ribosomal protein L7\/L12 [K02935]
* rplI (CSUIS_0849): 50S ribosomal protein L9 [K02939]
* rpsA (CSUIS_0694): 30S ribosomal protein S1 [K02945]
* rpsJ (CSUIS_1626): 30S ribosomal protein S10 [K02946]
* rpsK (CSUIS_1599): 30S ribosomal protein S11 [K02948]
* rpsL (CSUIS_0600): 30S ribosomal protein S12 [K02950]
* rpsM (CSUIS_1600): 30S ribosomal protein S13 [K02952]
* rpsN (CSUIS_1612): 30S ribosomal protein S14 [K02954]
* rpsO (CSUIS_1163): 30S ribosomal protein S15 [K02956]
* rpsP (CSUIS_0315): 30S ribosomal protein S16 [K02959]
* rpsQ (CSUIS_1616): 30S ribosomal protein S17 [K02961]
* rpsR (CSUIS_0770): 30S ribosomal protein S18 [K02963]
* rpsS (CSUIS_1621): 30S ribosomal protein S19 [K02965]
* rpsB (CSUIS_0206): 30S ribosomal protein S2 [K02967]
* rpsT (CSUIS_1464): 30S ribosomal protein S20 [K02968]
* rpsU (CSUIS_1570): 30S ribosomal protein S21 [K02970]
* rpsC (CSUIS_1619): 30S ribosomal protein S3 [K02982]
* rpsD (CSUIS_1598): 30S ribosomal protein S4 [K02986]
* rpsE (CSUIS_1608): 30S ribosomal protein S5 [K02988]
* rpsF (CSUIS_0772): 30S ribosomal protein S6 [K02990]
* rpsG (CSUIS_0601): 30S ribosomal protein S7 [K02992]
* rpsH (CSUIS_1611): 30S ribosomal protein S8 [K02994]
* rpsI (CSUIS_0421): 30S ribosomal protein S9 [K02996]

The pathway described above: Ribosome - Campylobacter porcelli
KEGG pathway camy03010
Class: Genetic Information Processing > Translation
